Energy Metabolism in Desulfotomaculum intricatum NBRC 109411
Subsystem of EMBL GEMs Desulfotomaculum intricatum NBRC 109411, a genome-scale metabolic model of Desulfotomaculum intricatum NBRC 109411. It holds 4 reactions and 4 genes.
The model file names no subsystems; reactions are grouped by the subsystem or pathway that their identifiers have in BiGG, VMH, KEGG or MetaCyc, so a group may be only a fragment of its pathway.

- 2 Fe3+ [extracellular space] + Ubiquinol [cytosol] → 2 Fe2+ [extracellular space] + 2 H+ [extracellular space] + Ubiquinone [cytosol]. Quinon:iron(III) oxidoreductase, no gene assigned.
- 3 H+ [cytosol] + Nicotinamide adenine dinucleotide - reduced [cytosol] + Ubiquinone [cytosol] → Nicotinamide adenine dinucleotide [cytosol] + 2 H+ [extracellular space] + Ubiquinol [cytosol]. NADH dehydrogenase, encoded by WP_066636871.1 or WP_066636888.1 or WP_066636895.1.
- 3 H+ + Nicotinamide adenine dinucleotide - reduced + Ferredoxin (reduced form 4:2) → 2 H2 + Nicotinamide adenine dinucleotide + Ferredoxin (oxidized form 4:2) in the cytosol. Ferredoxin NADH linked hydrogenase, encoded by WP_066636885.1 and WP_066636888.1 and WP_066636895.1.
- 2 H2 + Nicotinamide adenine dinucleotide phosphate + Ferredoxin (oxidized form 4:2) ⇌ 3 H+ + Nicotinamide adenine dinucleotide phosphate - reduced + Ferredoxin (reduced form 4:2) in the cytosol. Ferredoxin NADPH linked hydrogenase, encoded by WP_066636885.1 and WP_066636888.1 and WP_066636895.1.

Genes: WP_066636885.1, WP_066636888.1, WP_066636895.1, WP_066636871.1